A KEGG organism pathway
Organism: Python bivittatus (Burmese python) (Eukaryotes > Animals > Reptiles > Squamata)
Genes are placed on KEGG's reference pathway by orthology. The organism may not use every step.

[Reactions]
  L-Selenocysteine => L-Alanine + Hydrogen selenide. L-Selenocysteine + Reduced acceptor <=> Hydrogen selenide + L-Alanine + Acceptor (R03599, EC 4.4.1.16). Catalysed by selenocysteine lyase: SCLY (103057908).
  Hydrogen selenide => Selenophosphoric acid. ATP + Hydrogen selenide + H2O <=> AMP + Selenophosphoric acid + Orthophosphate (R03595, EC 2.7.9.3). Catalysed by selenide, water dikinase: SEPHS1 (103048234), 103051552.
  O-Phosphoseryl-tRNA(Sec) + Selenophosphoric acid => L-Selenocysteinyl-tRNA(Sec). O-Phosphoseryl-tRNA(Sec) + Selenophosphoric acid + H2O <=> L-Selenocysteinyl-tRNA(Sec) + 2 Orthophosphate (R08224, EC 2.9.1.2). Catalysed by O-phospho-L-seryl-tRNASec:L-selenocysteinyl-tRNA synthase: SEPSECS (103065916).
  Selenate => Adenylyl selenate. ATP + Selenate <=> Diphosphate + Adenylyl selenate (R04929, EC 2.7.7.4). Catalysed by 3'-phosphoadenosine 5'-phosphosulfate synthase: PAPSS1 (103051430), PAPSS2 (103063318).
  Se-Methyl-L-selenocysteine => Methaneselenol. Se-Methyl-L-selenocysteine + H2O <=> Pyruvate + Ammonia + Methaneselenol (R09366, EC 4.4.1.1, 4.4.1.13). Catalysed by kynurenine---oxoglutarate transaminase / cysteine-S-conjugate beta-lyase / glutamine---phenylpyruvate transaminase: KYAT3 (103054557), KYAT1 (103058068); cystathionine gamma-lyase: CTH (103067481).
  Se-Methyl-L-selenocysteine => Methylselenopyruvate. Se-Methyl-L-selenocysteine + 4-Methylthio-2-oxobutanoic acid <=> Methylselenopyruvate + L-Methionine (R09373, EC 2.6.1.-). Catalysed by kynurenine---oxoglutarate transaminase / cysteine-S-conjugate beta-lyase / glutamine---phenylpyruvate transaminase: KYAT3, KYAT1.
  L-Selenocystathionine => Selenohomocysteine. L-Selenocystathionine + H2O <=> Selenohomocysteine + Ammonia + Pyruvate (R04941, EC 4.4.1.13). Catalysed by kynurenine---oxoglutarate transaminase / cysteine-S-conjugate beta-lyase / glutamine---phenylpyruvate transaminase: KYAT3, KYAT1.
  Selenohomocysteine => L-Selenomethionine. Selenohomocysteine + 5-Methyltetrahydropteroyltri-L-glutamate <=> L-Selenomethionine + Tetrahydropteroyltri-L-glutamate (R09365, EC 2.1.1.13). Catalysed by 5-methyltetrahydrofolate--homocysteine methyltransferase: MTR (103049510).
  L-Selenomethionine => Methaneselenol. L-Selenomethionine + H2O <=> Methaneselenol + Ammonia + 2-Oxobutanoate (R04770, EC 4.4.1.1). Catalysed by cystathionine gamma-lyase: CTH.
  L-Selenomethionine => Selenomethionyl-tRNA(Met). ATP + L-Selenomethionine + tRNA(Met) <=> AMP + Diphosphate + Selenomethionyl-tRNA(Met) (R04773, EC 6.1.1.10). Catalysed by methionyl-tRNA synthetase: MARS2 (103048634), MARS1 (103049467).
  Selenite => Hydrogen selenide. Hydrogen selenide + 3 NADP+ + 3 H2O <=> Selenite + 3 NADPH + 5 H+ (R03596, EC 1.8.1.9). Catalysed by thioredoxin reductase (NADPH): TXNRD1 (103049323), TXNRD3 (103050303), TXNRD2 (103062379).
  L-Seryl-tRNA(Sec) => O-Phosphoseryl-tRNA(Sec). L-Seryl-tRNA(Sec) + ATP <=> O-Phosphoseryl-tRNA(Sec) + ADP (R08223, EC 2.7.1.164). Catalysed by O-phosphoseryl-tRNA(Sec) kinase: PSTK (103065614).
  Methylselenic acid => Methaneselenol. 2 NADPH + 2 H+ + Methylselenic acid <=> 2 NADP+ + 2 H2O + Methaneselenol (R09372, EC 1.8.1.9). Catalysed by thioredoxin reductase (NADPH): TXNRD1, TXNRD3, TXNRD2.

The pathway described above: Selenocompound metabolism - Python bivittatus (Burmese python)
KEGG pathway pbi00450
Class: Metabolism > Metabolism of other amino acids
